Organism: Allium sativum
Source: MapMan bin assignment (PLAZA 5.0)

Genes assigned to this bin (1):
- Asa2G00570

MapMan bin: Coenzyme metabolism > prenylquinone biosynthesis > accessory protein activities > ABC1-type kinase (COQ8)
Identifier: 7.8.5.2
Parent bin: Coenzyme metabolism > prenylquinone biosynthesis > accessory protein activities
